EMBL GEMs bacterium 336 3: Pyrimidine metabolism
Organism: bacterium 336 3
4 reactions and 3 genes.
The model file names no subsystems; reactions are grouped by the subsystem or pathway that their identifiers have in BiGG, VMH, KEGG or MetaCyc, so a group may be only a fragment of its pathway.

- CTP + H+ + H2O => Ammonium + UTP in the cytosol. DCTP deaminase (EC 3.5.4.13), encoded by WP_054037426.1.
- Cytidine + ITP => CMP + H+ + IDP in the cytosol. ITP:cytidine 5'-phosphotransferase (EC 2.7.1.48), encoded by WP_054041752.1.
- H+ + IDP + Phosphoenolpyruvate => ITP + Pyruvate in the cytosol. Pyruvate kinase(5) (EC 2.7.1.40), encoded by WP_054040014.1.
- ITP + Uridine => H+ + IDP + UMP in the cytosol. Uridine kinase (ITP:Uridine) (EC 2.7.1.48), encoded by WP_054041752.1.